A KEGG organism pathway
Organism: Paenibacillus taichungensis (Prokaryotes > Bacteria > Bacilli > Paenibacillus)
Derived from the reference map by orthology, which does not show that the pathway is active here.
Only part of this genome's gene assignments is listed here.

[Reaction sequence 1 (genes listed for only part of it)]
1) L-Glutamate => L-Glutamyl 5-phosphate. ATP + L-Glutamate <=> ADP + L-Glutamyl 5-phosphate (R00239, EC 2.7.2.11). Catalysed by glutamate 5-kinase: proB (ACJYJG_20145).
2) L-Glutamyl 5-phosphate => L-Glutamate 5-semialdehyde. Reaction R03313.
3) L-Glutamate 5-semialdehyde <=> (S)-1-Pyrroline-5-carboxylate. L-Glutamate 5-semialdehyde <=> (S)-1-Pyrroline-5-carboxylate + H2O (R03314). Non-enzymatic.
4) (S)-1-Pyrroline-5-carboxylate <=> L-Proline. L-Proline + NADP+ <=> (S)-1-Pyrroline-5-carboxylate + NADPH + H+ (R01251, EC 1.5.1.2). Catalysed by pyrroline-5-carboxylate reductase: proC (ACJYJG_20155).

[Further reactions]
* S-Adenosyl-L-methionine => S-Adenosylmethioninamine. S-Adenosyl-L-methionine + H+ <=> S-Adenosylmethioninamine + CO2 (R00178, EC 4.1.1.50). Catalysed by S-adenosylmethionine decarboxylase: speD (ACJYJG_07770).
* (S)-1-Pyrroline-5-carboxylate <=> L-Proline. L-Proline + NAD+ <=> (S)-1-Pyrroline-5-carboxylate + NADH + H+ (R01248, EC 1.5.1.2). Catalysed by pyrroline-5-carboxylate reductase: proC.
* L-Glutamate 5-semialdehyde => L-Glutamate. L-Glutamate 5-semialdehyde + NADP+ + H2O <=> L-Glutamate + NADPH + H+ (R13148, EC 1.2.1.88). Catalysed by 1-pyrroline-5-carboxylate dehydrogenase: pruA (ACJYJG_06100).
* L-Glutamate 5-semialdehyde => L-Glutamate. L-Glutamate 5-semialdehyde + NAD+ + H2O <=> L-Glutamate + NADH + H+ (R00245, EC 1.2.1.88). Catalysed by 1-pyrroline-5-carboxylate dehydrogenase: pruA.
* (S)-1-Pyrroline-5-carboxylate => L-Glutamate. (S)-1-Pyrroline-5-carboxylate + NAD+ + 2 H2O <=> L-Glutamate + NADH + H+ (R00707, EC 1.2.1.88). Catalysed by 1-pyrroline-5-carboxylate dehydrogenase: pruA.
* L-1-Pyrroline-3-hydroxy-5-carboxylate => Hydroxyproline. Hydroxyproline + NAD+ <=> L-1-Pyrroline-3-hydroxy-5-carboxylate + NADH + H+ (R03291, EC 1.5.1.2). Catalysed by pyrroline-5-carboxylate reductase: proC.
* L-1-Pyrroline-3-hydroxy-5-carboxylate => Hydroxyproline. Hydroxyproline + NADP+ <=> L-1-Pyrroline-3-hydroxy-5-carboxylate + NADPH + H+ (R03293, EC 1.5.1.2). Catalysed by pyrroline-5-carboxylate reductase: proC.
* L-4-Hydroxyglutamate semialdehyde => L-erythro-4-Hydroxyglutamate. L-erythro-4-Hydroxyglutamate + NADH + H+ <=> L-4-Hydroxyglutamate semialdehyde + NAD+ + H2O (R05051, EC 1.2.1.88). Catalysed by 1-pyrroline-5-carboxylate dehydrogenase: pruA.
* L-1-Pyrroline-3-hydroxy-5-carboxylate => L-erythro-4-Hydroxyglutamate. L-1-Pyrroline-3-hydroxy-5-carboxylate + NAD+ + 2 H2O <=> L-erythro-4-Hydroxyglutamate + NADH + H+ (R04444, EC 1.2.1.88). Catalysed by 1-pyrroline-5-carboxylate dehydrogenase: pruA.
* L-1-Pyrroline-3-hydroxy-5-carboxylate => L-erythro-4-Hydroxyglutamate. L-1-Pyrroline-3-hydroxy-5-carboxylate + NADP+ + 2 H2O <=> L-erythro-4-Hydroxyglutamate + NADPH + H+ (R04445, EC 1.2.1.88). Catalysed by 1-pyrroline-5-carboxylate dehydrogenase: pruA.

Name of this pathway: Arginine and proline metabolism - Paenibacillus taichungensis
KEGG pathway ptac00330
Class: Metabolism > Amino acid metabolism
